A KEGG organism pathway
Organism: Yersinia similis (Prokaryotes > Bacteria > Enterobacteria > Yersinia)
Genes are placed on KEGG's reference pathway by orthology. The organism may not use every step.

## Reaction sequence 1
1. L-Glutamate => gamma-L-Glutamyl-L-cysteine. ATP + L-Glutamate + L-Cysteine <=> ADP + Orthophosphate + gamma-L-Glutamyl-L-cysteine (R00894, EC 6.3.2.2). Catalysed by glutamate---cysteine ligase: BF17_12520.
2. gamma-L-Glutamyl-L-cysteine => Glutathione. ATP + gamma-L-Glutamyl-L-cysteine + Glycine <=> ADP + Orthophosphate + Glutathione (R00497, EC 6.3.2.3). Catalysed by glutathione synthase: BF17_02335.

## Further reactions
5-Oxoproline => L-Glutamate. ATP + 5-Oxoproline + 2 H2O <=> ADP + Orthophosphate + L-Glutamate (R00251, EC 3.5.2.9). Catalysed by 5-oxoprolinase (ATP-hydrolysing) subunit A: BF17_00930; 5-oxoprolinase (ATP-hydrolysing) subunit B: BF17_00940; 5-oxoprolinase (ATP-hydrolysing) subunit C: BF17_00935.
NADPH + Glutathione disulfide => NADP+ + Glutathione. 2 Glutathione + NADP+ <=> Glutathione disulfide + NADPH + H+ (R00115, EC 1.8.1.7). Catalysed by glutathione reductase (NADPH): BF17_06920.
Glutathione => Glutathione disulfide. Hydrogen peroxide + 2 Glutathione <=> Glutathione disulfide + 2 H2O (R00274, EC 1.11.1.9). Catalysed by glutathione peroxidase: btuE (BF17_20760).
Glutathione => Cys-Gly + L-Glutamate. Glutathione + H2O <=> Cys-Gly + L-Glutamate (R00494, EC 3.4.19.13). Catalysed by gamma-glutamyltranspeptidase / glutathione hydrolase: BF17_13025.
Cys-Gly => Glycine + L-Cysteine. Cys-Gly + H2O <=> L-Cysteine + Glycine (R00899, EC 3.4.11.1, 3.4.11.2, 3.4.11.23, 3.4.13.-). Catalysed by leucyl aminopeptidase: BF17_10895; aminopeptidase N: pepN (BF17_16310); dipeptidase D: BF17_12880; PepB aminopeptidase: BF17_00635.
Glutathione + L-Amino acid => (5-L-Glutamyl)-L-amino acid + Cys-Gly. Glutathione + L-Amino acid <=> Cys-Gly + (5-L-Glutamyl)-L-amino acid (R01262, EC 2.3.2.2). Catalysed by gamma-glutamyltranspeptidase / glutathione hydrolase: BF17_13025.
RX + Glutathione => R-S-Glutathione. RX + Glutathione <=> Halide + R-S-Glutathione (R03522, EC 2.5.1.18). Catalysed by glutathione S-transferase: BF17_20480, BF17_15725.
R-S-Glutathione => R-S-Cysteinylglycine + L-Glutamate. R-S-Glutathione + H2O <=> R-S-Cysteinylglycine + L-Glutamate (R03916, EC 2.3.2.2). Catalysed by gamma-glutamyltranspeptidase / glutathione hydrolase: BF17_13025.
R-S-Cysteinylglycine => S-Substituted L-cysteine + Glycine. R-S-Cysteinylglycine + H2O <=> S-Substituted L-cysteine + Glycine (R04951, EC 3.4.11.1, 3.4.11.2, 3.4.11.23, 3.4.13.-). Catalysed by leucyl aminopeptidase: BF17_10895; aminopeptidase N: pepN; dipeptidase D: BF17_12880; PepB aminopeptidase: BF17_00635.
Glutathione => Glutathione disulfide. 2 Glutathione + ROOH <=> Glutathione disulfide + H2O + ROH (R12578, EC 1.11.1.27). Catalysed by glutathione-dependent peroxiredoxin: BF17_08550.
NADP+ => NADPH. Isocitrate + NADP+ <=> 2-Oxoglutarate + CO2 + NADPH + H+ (R00267, EC 1.1.1.42). Catalysed by isocitrate dehydrogenase: BF17_21565.
NADP+ => NADPH. 6-Phospho-D-gluconate + NADP+ <=> D-Ribulose 5-phosphate + CO2 + NADPH + H+ (R01528, EC 1.1.1.44). Catalysed by 6-phosphogluconate dehydrogenase: BF17_17120.
NADP+ => NADPH. beta-D-Glucose 6-phosphate + NADP+ <=> D-Glucono-1,5-lactone 6-phosphate + NADPH + H+ (R02736, EC 1.1.1.363, 1.1.1.49). Catalysed by glucose-6-phosphate 1-dehydrogenase: BF17_19280.
L-Ornithine => Putrescine. L-Ornithine <=> Putrescine + CO2 (R00670, EC 4.1.1.17). Catalysed by ornithine decarboxylase: BF17_02460.
Putrescine => Spermidine. S-Adenosylmethioninamine + Putrescine <=> 5'-Methylthioadenosine + Spermidine (R01920, EC 2.5.1.16). Catalysed by spermidine synthase: BF17_11885.
Cadaverine => Aminopropylcadaverine. S-Adenosylmethioninamine + Cadaverine <=> 5'-Methylthioadenosine + Aminopropylcadaverine (R08359, EC 2.5.1.16). Catalysed by spermidine synthase: BF17_11885.

The pathway described above: Glutathione metabolism - Yersinia similis
KEGG pathway ysi00480
Class: Metabolism > Metabolism of other amino acids

## Modules complete in this genome
Glutathione biosynthesis, glutamate => glutathione (M00118)
